# Cell wall organisation > hemicellulose > xylan > biosynthesis > xylosyltransferase activities > xylosyltransferase (IRX9)

Organism: Citrus clementina
Source: MapMan bin assignment (PLAZA 5.0)

Genes assigned to this bin (3):
- LOC18039260 (probable beta-1,4-xylosyltransferase IRX9)
- LOC18041671 (probable beta-1,4-xylosyltransferase IRX9H)
- LOC18055329 (probable beta-1,4-xylosyltransferase IRX9H)

Identifier: 21.2.2.1.3.1
Parent bin: Cell wall organisation > hemicellulose > xylan > biosynthesis > xylosyltransferase activities
